A KEGG organism pathway
Organism: Lottia gigantea (owl limpet) (Eukaryotes > Animals > other Protostomes > Mollusks)
Genes are placed on KEGG's reference pathway by orthology. The organism may not use every step.

Reaction sequence 1 (genes listed for only part of it)
(1) Heparan sulfate <=> (GlcA)2 (GlcN)1 (GlcNAc)1 (LIdoA)1 (S)4. Heparan sulfate + H2O <=> Heparan sulfate + G13034 (R07811, EC 3.2.1.166). Catalysed by heparanase: LOTGIDRAFT_159759, LOTGIDRAFT_159761, LOTGIDRAFT_231761.
(2) (GlcA)2 (GlcN)1 (GlcNAc)1 (LIdoA)1 (S)4 => (GlcA)2 (GlcN)1 (GlcNAc)1 (LIdoA)1 (S)3. G13034 + H2O <=> G13035 + Sulfate (R07812, EC 3.1.6.13). Catalysed by iduronate 2-sulfatase: LOTGIDRAFT_104488, LOTGIDRAFT_123341, LOTGIDRAFT_153520, LOTGIDRAFT_165917, LOTGIDRAFT_182753.
(3) (GlcA)2 (GlcN)1 (GlcNAc)1 (LIdoA)1 (S)3 => (GlcA)2 (GlcN)1 (GlcNAc)1 (S)3. G13035 + H2O <=> G13036 + L-Iduronic acid (R07813, EC 3.2.1.76). Catalysed by L-iduronidase: LOTGIDRAFT_128432.
(4) (GlcA)2 (GlcN)1 (GlcNAc)1 (S)3 => (GlcA)2 (GlcN)1 (GlcNAc)1 (S)2. G13036 + H2O <=> G13037 + Sulfate (R07814, EC 3.10.1.1). Catalysed by N-sulfoglucosamine sulfohydrolase: LOTGIDRAFT_175173, LOTGIDRAFT_228392, LOTGIDRAFT_230682.
(5) (GlcA)2 (GlcN)1 (GlcNAc)1 (S)2 => (GlcA)2 (GlcNAc)2 (S)2. Acetyl-CoA + G13037 <=> CoA + G13038 (R07815, EC 2.3.1.78). Catalysed by heparan-alpha-glucosaminide N-acetyltransferase: LOTGIDRAFT_135049, LOTGIDRAFT_211131.
(6) (GlcA)2 (GlcNAc)2 (S)2 => (GlcA)2 (GlcNAc)1 (S)2. G13038 + H2O <=> G13039 + N-Acetyl-D-glucosamine (R07816, EC 3.2.1.50). Catalysed by alpha-N-acetylglucosaminidase: LOTGIDRAFT_144735, LOTGIDRAFT_175910.
(7) (GlcA)2 (GlcNAc)1 (S)2 => (GlcA)2 (GlcNAc)1 (S)1. Reaction R07817. No gene is listed for this step.
(8) (GlcA)2 (GlcNAc)1 (S)1 => (GlcA)1 (GlcNAc)1 (S)1. G13040 + H2O <=> G09660 + D-Glucuronate (R07818, EC 3.2.1.31). Catalysed by beta-glucuronidase: LOTGIDRAFT_166508, LOTGIDRAFT_180555.
(9) (GlcA)1 (GlcNAc)1 (S)1 => (GlcA)1 (GlcNAc)1. G09660 + H2O <=> G02632 + Sulfate (R07819, EC 3.1.6.14). Catalysed by N-acetylglucosamine-6-sulfatase: LOTGIDRAFT_208806, LOTGIDRAFT_238806.

Reaction sequence 2 (genes listed for only part of it)
(1) Keratan sulfate => (Gal)2 (GlcNAc)2 (S)3. Reaction R07805. No gene is listed for this step.
(2) (Gal)2 (GlcNAc)2 (S)3 => (Gal)2 (GlcNAc)2 (S)2. G01945 + H2O <=> G01977 + Sulfate (R07806, EC 3.1.6.4). Catalysed by N-acetylgalactosamine-6-sulfatase: LOTGIDRAFT_159001.
(3) (Gal)2 (GlcNAc)2 (S)2 => (Gal)1 (GlcNAc)2 (S)2. G01977 + H2O <=> G13073 + D-Galactose (R07807, EC 3.2.1.23). Catalysed by beta-galactosidase: LOTGIDRAFT_236200.
(4) (Gal)1 (GlcNAc)2 (S)2 => (Gal)1 (GlcNAc)2 (S)1. G13073 + H2O <=> G13074 + Sulfate (R07808, EC 3.1.6.14). Catalysed by N-acetylglucosamine-6-sulfatase: LOTGIDRAFT_208806, LOTGIDRAFT_238806.
(5) (Gal)1 (GlcNAc)2 (S)1 => (Gal)1 (GlcNAc)1 (S)1. G13074 + H2O <=> G01391 + N-Acetyl-D-glucosamine (R07809, EC 3.2.1.52). Catalysed by hexosaminidase: LOTGIDRAFT_120422, LOTGIDRAFT_136955, LOTGIDRAFT_168843, LOTGIDRAFT_172759, LOTGIDRAFT_174972, LOTGIDRAFT_190462, LOTGIDRAFT_202240, LOTGIDRAFT_223285, LOTGIDRAFT_236342.
- Alternative to steps 4-5: (Gal)1 (GlcNAc)2 (S)2 => (Gal)1 (GlcNAc)1 (S)1. G13073 + H2O <=> G01391 + N-Acetyl-D-glucosamine 6-sulfate (R07810, EC 3.2.1.52). Catalysed by hexosaminidase: LOTGIDRAFT_120422, LOTGIDRAFT_136955, LOTGIDRAFT_168843, LOTGIDRAFT_172759, LOTGIDRAFT_174972, LOTGIDRAFT_190462, LOTGIDRAFT_202240, LOTGIDRAFT_223285, LOTGIDRAFT_236342.

Reaction sequence 3 (genes listed for only part of it)
(1) Dermatan sulfate => (GalNAc)2 (GlcA)1 (LIdoA)1 (S)3. Reaction R07820. No gene is listed for this step.
(2) (GalNAc)2 (GlcA)1 (LIdoA)1 (S)3 => (GalNAc)2 (GlcA)1 (LIdoA)1 (S)2. G13041 + H2O <=> G13042 + Sulfate (R07821, EC 3.1.6.13). Catalysed by iduronate 2-sulfatase: LOTGIDRAFT_104488, LOTGIDRAFT_123341, LOTGIDRAFT_153520, LOTGIDRAFT_165917, LOTGIDRAFT_182753.
(3) (GalNAc)2 (GlcA)1 (LIdoA)1 (S)2 => (GalNAc)2 (GlcA)1 (S)2. G13042 + H2O <=> G12336 + L-Iduronic acid (R07822, EC 3.2.1.76). Catalysed by L-iduronidase: LOTGIDRAFT_128432.
(4) (GalNAc)2 (GlcA)1 (S)2 => (GalNAc)2 (GlcA)1 (S)1. G12336 + H2O <=> G13043 + Sulfate (R07823, EC 3.1.6.12). Catalysed by arylsulfatase B: LOTGIDRAFT_105309, LOTGIDRAFT_112980, LOTGIDRAFT_124040, LOTGIDRAFT_168762, LOTGIDRAFT_182669, LOTGIDRAFT_197818, LOTGIDRAFT_206748, LOTGIDRAFT_225566, LOTGIDRAFT_235167, LOTGIDRAFT_71987.
(5) (GalNAc)2 (GlcA)1 (S)1 => DWA-2. G13043 + H2O <=> DWA-2 + N-Acetylgalactosamine (R07824, EC 3.2.1.35). Catalysed by hyaluronoglucosaminidase: LOTGIDRAFT_83086, LOTGIDRAFT_95501.

Further reactions
- (GalNAc)2 (GlcA)1 (S)2 => DWA-2. G12336 + H2O <=> DWA-2 + N-Acetylgalactosamine 4-sulfate (R07825, EC 3.2.1.35). Catalysed by hyaluronoglucosaminidase: LOTGIDRAFT_83086, LOTGIDRAFT_95501.
- Hyaluronic acid => (GlcA)2 (GlcNAc)2. Hyaluronic acid + H2O <=> Hyaluronic acid + G00526 (R10905, EC 3.2.1.35). Catalysed by hyaluronoglucosaminidase: LOTGIDRAFT_83086, LOTGIDRAFT_95501.
- (GlcA)2 (GlcNAc)2 => (GlcA)1 (GlcNAc)2. G00526 + H2O <=> G00711 + D-Glucuronate (R10830, EC 3.2.1.31). Catalysed by beta-glucuronidase: LOTGIDRAFT_166508, LOTGIDRAFT_180555.

Name of this pathway: Glycosaminoglycan degradation - Lottia gigantea (owl limpet)
KEGG pathway lgi00531
Class: Metabolism > Glycan biosynthesis and metabolism

Modules complete in this genome
- Dermatan sulfate degradation (M00076)
- Chondroitin sulfate degradation (M00077)
- Heparan sulfate degradation (M00078)
- Keratan sulfate degradation (M00079)
